Organism: Ananas comosus
Source: MapMan bin assignment (PLAZA 5.0)

Genes assigned to this bin (7):
LOC109721400 LOC109707373 Aco025743 Aco003005 Aco006627 Aco008109 LOC109710111

MapMan bin: Solute transport > carrier-mediated transport > APC superfamily > AAAP family > amino acid transporter (LHT)
Identifier: 24.2.3.4.2
Parent bin: Solute transport > carrier-mediated transport > APC superfamily > AAAP family
